One subsystem of EMBL GEMs Actinoplanes missouriensis 431, a genome-scale metabolic model of Actinoplanes missouriensis 431: 3 reactions and 4 genes.
The model file names no subsystems; reactions are grouped by the subsystem or pathway that their identifiers have in BiGG, VMH, KEGG or MetaCyc, so a group may be only a fragment of its pathway.

1. Adenylate kinase (Inorganic triphosphate), EC 2.7.4.3
   AMP + Inorganic triphosphate <=> ADP + Diphosphate  (cytosol)
   Genes: WP_014440742.1

2. CTP synthase  NH3, EC 6.3.4.2
   ATP + Ammonium + UTP => ADP + CTP + 2 H+ + Phosphate  (cytosol)
   Genes: WP_014441588.1 or WP_041830150.1

3. 5-Methylcytosine aminohydrolase, EC 3.5.4.1
   H+ + H2O + 5-Methylcytosine <=> Ammonium + Thymine  (cytosol)
   Genes: WP_051042645.1

Genes: WP_014440742.1, WP_014441588.1, WP_041830150.1, WP_051042645.1

Subsystem: Nucleotide Metabolism